Pathway: O-Antigen nucleotide sugar biosynthesis - Sphingomonas changnyeongensis
KEGG pathway schy00541
Organism: Sphingomonas changnyeongensis (Prokaryotes > Bacteria > Alphaproteobacteria > Sphingomonas)
Projected from a reference pathway through KEGG orthologs, so not all of it need apply to this organism.
Class: Metabolism > Glycan biosynthesis and metabolism

The O-antigen is a repetitive glycan polymer with a repeat unit of two to six sugar residues, and comprises the outermost and immunogenic domain of the lipopolysaccharide (map00540). Most of the sugar residues are derived from nucleotide sugars and the genes for their biosynthesis seem to be well conserved among Gram-negative bacterial species. They include UDP-sugars synthesized from Glc-1P via UDP-Glc or from GlcNAc-1P via UDP-GlcNAc, GDP-sugars synthesized from Fru-6P via GDP-Man, and dTDP-sugars and CDP-sugars synthesized from Glc-1P via dTDP-Glc and CDP-Glc, respectively. CMP-sugars are also synthesized from UDP-GlcNAc. The O-antigen nucleotide sugar biosynthesis genes often form gene clusters with glycosyltransferase genes and other processing genes such as for translocation and polymerization.

## dTDP-L-Rha biosynthesis, Glc-1P => dTDP-L-Rha (module M00793, complete in this genome)
1) D-Glucose 1-phosphate => dTDP-glucose. dTTP + D-Glucose 1-phosphate <=> Diphosphate + dTDP-glucose (R02328, EC 2.7.7.24). Catalysed by glucose-1-phosphate thymidylyltransferase: rfbA (GVO57_01795).
2) dTDP-glucose => dTDP-4-oxo-6-deoxy-D-glucose. dTDP-glucose <=> dTDP-4-oxo-6-deoxy-D-glucose + H2O (R06513, EC 4.2.1.46). Catalysed by dTDP-glucose 4,6-dehydratase: rfbB (GVO57_01785).
3) dTDP-4-oxo-6-deoxy-D-glucose <=> dTDP-4-dehydro-beta-L-rhamnose (R06514, EC 5.1.3.13). Catalysed by dTDP-4-dehydrorhamnose 3,5-epimerase: rfbC (GVO57_01780), GVO57_04510.
4) dTDP-4-dehydro-beta-L-rhamnose => dTDP-L-rhamnose. dTDP-L-rhamnose + NADP+ <=> dTDP-4-dehydro-beta-L-rhamnose + NADPH + H+ (R02777, EC 1.1.1.133). Catalysed by dTDP-4-dehydrorhamnose reductase: rfbD (GVO57_01790).

## CDP-Abe biosynthesis, Glc-1P => CDP-Abe (module M01030, partly present)
1) D-Glucose 1-phosphate <=> CDP-glucose. CTP + D-Glucose 1-phosphate <=> Diphosphate + CDP-glucose (R00956, EC 2.7.7.33). Catalysed by glucose-1-phosphate cytidylyltransferase: rfbF (GVO57_04520).
2) CDP-glucose => CDP-4-dehydro-6-deoxy-D-glucose. CDP-glucose <=> CDP-4-dehydro-6-deoxy-D-glucose + H2O (R02426, EC 4.2.1.45). Catalysed by CDP-glucose 4,6-dehydratase: rfbG (GVO57_04515).
3) CDP-4-dehydro-6-deoxy-D-glucose => CDP-4-dehydro-3,6-dideoxy-D-glucose. Reaction R03391 or R03392. No gene is listed for this step.
4) CDP-4-dehydro-3,6-dideoxy-D-glucose => CDP-abequose. Reaction R08711. No gene is listed for this step.

## Further reactions
UDP-glucose => UDP-glucuronate. UDP-glucose + H2O + 2 NAD+ <=> UDP-glucuronate + 2 NADH + 2 H+ (R00286, EC 1.1.1.22). Catalysed by UDPglucose 6-dehydrogenase: GVO57_01775.
GDP-4-dehydro-6-deoxy-D-mannose => GDP-4-amino-4,6-dideoxy-alpha-D-mannose. GDP-4-amino-4,6-dideoxy-alpha-D-mannose + 2-Oxoglutarate <=> GDP-4-dehydro-6-deoxy-D-mannose + L-Glutamate (R10460, EC 2.6.1.102). Catalysed by perosamine synthetase: GVO57_04500.
UDP-N-acetyl-alpha-D-glucosamine <=> UDP-N-acetyl-D-mannosamine (R00420, EC 5.1.3.14). Catalysed by UDP-N-acetylglucosamine 2-epimerase (non-hydrolysing): GVO57_10090.
D-Glucose 1-phosphate <=> UDP-glucose. UTP + D-Glucose 1-phosphate <=> Diphosphate + UDP-glucose (R00289, EC 2.7.7.9). Catalysed by UTP--glucose-1-phosphate uridylyltransferase: GVO57_10085.
N-Acetyl-alpha-D-glucosamine 1-phosphate => UDP-N-acetyl-alpha-D-glucosamine. UTP + N-Acetyl-alpha-D-glucosamine 1-phosphate <=> Diphosphate + UDP-N-acetyl-alpha-D-glucosamine (R00416, EC 2.7.7.23). Catalysed by bifunctional UDP-N-acetylglucosamine pyrophosphorylase / glucosamine-1-phosphate N-acetyltransferase: glmU (GVO57_04925).

## Other genes on the map
galE (GVO57_12170): UDP-glucose 4-epimerase GalE [K01784; EC 5.1.3.2]
GVO57_10095: NAD-dependent epimerase/dehydratase family protein [K08679; EC 5.1.3.6]
GVO57_01250: phosphomannomutase [K01840; EC 5.4.2.8]

## Compounds on the reference map, across all species
UDP-glucose; UDP-N-acetyl-alpha-D-glucosamine; UDP-alpha-D-galactose; D-Fructose 6-phosphate; GDP-mannose; D-Glucose 1-phosphate; CMP-N-acetylneuraminate; UDP-glucuronate; UDP-N-acetyl-D-galactosamine; N-Acetylneuraminate; D-Mannose 6-phosphate; GDP-L-fucose; CDP-glucose; UDP-D-galacturonate; D-Mannose 1-phosphate; N-Acetyl-D-mannosamine; dTDP-4-dehydro-beta-L-rhamnose; dTDP-glucose; UDP-N-acetyl-D-mannosamine; CDP-4-dehydro-6-deoxy-D-glucose; GDP-4-dehydro-6-deoxy-D-mannose; CDP-abequose; UDP-L-iduronate; GDP-6-deoxy-D-talose; GDP-6-deoxy-D-mannose; dTDP-6-deoxy-beta-L-talose; dTDP-L-rhamnose; CDP-3,6-dideoxy-D-glucose; CDP-3,6-dideoxy-D-mannose; UDP-alpha-D-galactofuranose; dTDP-4-amino-4,6-dideoxy-D-glucose; CDP-4-dehydro-3,6-dideoxy-D-glucose; dTDP-4-amino-4,6-dideoxy-D-galactose; N-Acetyl-alpha-D-glucosamine 1-phosphate; UDP-N-acetyl-2-amino-2-deoxy-D-glucuronate; UDP-2-acetamido-4-dehydro-2,6-dideoxyglucose; UDP-2-acetamido-4-amino-2,4,6-trideoxy-alpha-D-glucose; dTDP-4-acetamido-4,6-dideoxy-D-glucose; UDP-N-acetyl-D-mannosaminouronate; dTDP-D-fucose; dTDP-4-oxo-6-deoxy-D-glucose; dTDP-3-oxo-6-deoxy-D-glucose; dTDP-3-amino-3,6-dideoxy-D-glucose; UDP-N-acetyl-D-galactosaminuronic acid; CDP-4-dehydro-3,6-dideoxy-D-glucose epimer; CDP-ascarylose; UDP-2,3-diacetamido-2,3-dideoxy-alpha-D-glucuronate; UDP-2,3-diacetamido-2,3-dideoxy-alpha-D-mannuronate; UDP-2-acetamido-2,6-dideoxy-beta-L-arabino-hexos-4-ulose; dTDP-3-amino-3,6-dideoxy-alpha-D-galactopyranose; dTDP-3-dehydro-6-deoxy-alpha-D-galactopyranose; UDP-4-amino-4,6-dideoxy-N-acetyl-beta-L-altrosamine; UDP-2,4-bis(acetamido)-2,4,6-trideoxy-beta-L-altropyranose; 2,4-Bis(acetamido)-2,4,6-trideoxy-beta-L-altropyranose; Pseudaminic acid; CMP-pseudaminic acid; dTDP-3-acetamido-3,6-dideoxy-alpha-D-galactopyranose; UDP-2-acetamido-3-amino-2,3-dideoxy-alpha-D-glucuronate; UDP-2-acetamido-2-deoxy-alpha-D-ribo-hex-3-uluronate; dTDP-4-acetamido-4,6-dideoxy-alpha-D-galactose; GDP-4-dehydro-3,6-dideoxy-alpha-D-mannose; GDP-beta-L-colitose; GDP-4-amino-4,6-dideoxy-alpha-D-mannose; GDP-4-acetamido-4,6-dideoxy-alpha-D-mannose; dTDP-alpha-D-fucofuranose; UDP-2-acetamido-2,6-dideoxy-beta-L-talose; UDP-2-acetamido-2,6-dideoxy-beta-L-lyxo-4-hexulose; UDP-N-acetyl-beta-L-fucosamine; UDP-2-acetamido-2-deoxy-alpha-D-galacturonamide; UDP-2,3-dideoxy-2-acetamido-3-acetamidino-alpha-D-mannuronic acid; UDP-2-acetamido-4-(D-alanylamino)-2,4,6-trideoxy-alpha-D-glucopyranose; UDP-2-acetamido-4-(D-alanylamino)-2,4,6-trideoxy-alpha-D-mannopyranose; 2-Acetamido-4-(D-alanylamino)-2,4,6-trideoxy-D-mannopyranose; 5-N-Acetyl-7-N-(D-alanyl)-legionaminic acid; CMP-5-N-acetyl-7-N-(D-alanyl)-legionaminic acid; UDP-2,4-diacetamido-2,4,6-trideoxy-beta-L-idose; UDP-2,4-diacetamido-2,4,6-trideoxy-beta-L-gulose; 2,4-Diacetamido-2,4,6-trideoxy-beta-L-gulose; 5,7-Diacetamido-3,5,7,9-tetradeoxy-L-glycero-D-galacto-non-2-ulosonic acid; CMP-5,7-diacetamido-3,5,7,9-tetradeoxy-L-glycero-D-galacto-non-2-ulosonic acid; dTDP-3-acetamido-3,6-dideoxy-alpha-D-glucose; UDP-2-acetamido-2,6-dideoxy-beta-L-mannose; UDP-2-acetamido-2,6-dideoxy-beta-L-glucose; UDP-2-acetamido-2,6-dideoxy-alpha-D-galactose; UDP-2-acetamido-2,6-dideoxy-alpha-D-glucose; UDP-2,6-dideoxy-2-acetamidino-beta-L-galactose; UDP-4-amino-4,6-dideoxy-N-acetyl-beta-L-idosamine; GDP-N-formyl-alpha-D-perosamine; UDP-2-acetamido-4-amino-2,4,6-trideoxy-D-galactose; UDP-2-acetamido-2-deoxy-L-altruronic acid

## Modules complete in this genome
dTDP-L-Rha biosynthesis, Glc-1P => dTDP-L-Rha (M00793)

## Related pathways
Amino sugar and nucleotide sugar metabolism
